Organism: Legionella pneumophila sub pneumophila Philadelphia 1, genome GCF_000008485.1 (Gammaproteobacteria); 2 of 8 orthologous groups of one pathway present.

- CysE, Serine acetyltransferase (COG1045; EC 2.3.1.30): LPG_RS03740 (WP_010946491.1, 202 aa)
- CysK, Cysteine synthase (COG0031; EC 2.5.1.47): LPG_RS14930 (WP_010948636.1, 316 aa)
Not found in this genome: CysN (COG2895), MET3 (COG2046), CysC (COG0529), CysH (COG0175), CysJ (COG0369), CysI (COG0155)

Pathway or system: Cysteine biosynthesis.
